CTP biosynthesis via salvage pathway in Robiginitalea myxolifaciens

Class: Pyrimidine metabolism. Proteins placed by automatic annotation (unreviewed entries).

Sub-pathway: CTP from cytidine
Step 1 of 3: uridine/cytidine kinase (EC 2.7.1.48). Genes: SAMN04490243_0209 (A0A1I6FN89)
  uridine + ATP = UMP + ADP + H(+) [RHEA:16825]
  cytidine + ATP = CMP + ADP + H(+) [RHEA:24674]
